A KEGG organism pathway
Organism: Tessaracoccus lacteus (Prokaryotes > Bacteria > Actinomycetota > Tessaracoccus)
The steps and any description are KEGG's general ones. This genome's genes are matched to them by orthology.
Only part of this genome's gene assignments is listed here.

[Interactions and regulation (reference wiring, genes placed by orthology)]
  QH948_08595 [ptsI]/QH948_11230 [ptsI] activates QH948_03160 [ptsH] by phosphorylation.
  QH948_03160 [ptsH] activates QH948_06690 [crr] and QH948_09385 [bglF] by phosphorylation.
  QH948_06690 [crr] is linked to D-Glucose 6-phosphate (relation type not given).
  QH948_06690 [crr] is linked to Maltose 6'-phosphate/D-Glucose 6-phosphate (relation type not given).
  QH948_09385 [bglF] is linked to Arbutin 6-phosphate/Salicin 6-phosphate (relation type not given).
  QH948_06690 [crr] is linked to Arbutin 6-phosphate/Salicin 6-phosphate/6-Phospho-beta-D-glucosyl-(1,4)-D-glucose (relation type not given).
  QH948_06690 [crr] is linked to N-Acetylmuramic acid 6-phosphate (relation type not given).
  QH948_06690 [crr] is linked to alpha,alpha'-Trehalose 6-phosphate (relation type not given).
  QH948_08595 [ptsI]/QH948_11230 [ptsI] activates ptsP/QH948_03160 [ptsH] by phosphorylation.
  D-Glucose is linked to QH948_06690 [crr] (relation type not given).
  Maltose/D-Glucose is linked to QH948_06690 [crr] (relation type not given).
  Arbutin/Salicin is linked to QH948_09385 [bglF] (relation type not given).
  Arbutin/Salicin/Cellobiose is linked to QH948_06690 [crr] (relation type not given).
  alpha,alpha-Trehalose is linked to QH948_06690 [crr] (relation type not given).
  N-Acetylmuramate is linked to QH948_06690 [crr] (relation type not given).

[Genes]
  QH948_09385: PTS transporter subunit EIIB [K02757; EC 2.7.1.-]
  QH948_06690: PTS glucose transporter subunit IIA [K02777; EC 2.7.1.-]
  QH948_03160: HPr family phosphocarrier protein [K02784]
  QH948_08595: PEP-utilizing enzyme [K08483; EC 2.7.3.9]
  QH948_11230: hypothetical protein [K08483; EC 2.7.3.9]
  ptsP (QH948_09390): (GenBank) phosphoenolpyruvate--protein phosphotransferase [K23993; EC 2.7.3.9, 2.7.1.202]

Name of this pathway: Phosphotransferase system (PTS) - Tessaracoccus lacteus
KEGG pathway tls02060
Class: Environmental Information Processing > Membrane transport
